Type II secretion/Type IV pili in Flavisolibacter tropicus LCS9

Genome GCF_001644645.1 (Bacteroidota); 1 of 27 orthologous groups present.

- PilF, Type IV pilus assembly pilotin PilF, contains TPR repeats (COG3063): SY85_RS02495 (WP_066401647.1, 342 aa), SY85_RS06330 (WP_066402536.1, 473 aa), SY85_RS07135 (WP_066402914.1, 326 aa), SY85_RS08035 (WP_148661137.1, 422 aa), SY85_RS11045 (WP_066404454.1, 562 aa), SY85_RS12290 (WP_066404866.1, 192 aa), SY85_RS21225 (WP_082886640.1, 638 aa)
Not found in this genome: EpsS (COG6003), FimT (COG4970), GspC (COG3031), GspD (COG1450), GspE (COG2804), GspF (COG1459), GspL (COG4972), GspM (COG3166), GspN (COG6001), GspO (COG1989), GspO (COG2165), GspS (COG6002), ComE (COG4796), PulJ (COG4795), PilO (COG3167), FimV (COG3170), PilA (COG4969), PilE (COG4968), PilJ (COG6004), PilT (COG2805), PilV (COG4967), PilW (COG4966), PilX (COG4726), PilY1 (COG3419), PilX2 (COG6006), PilY2 (COG6005)
